EMBL GEMs Fischerella thermalis PCC 7521: Fructose and mannose metabolism
Organism: Fischerella thermalis PCC 7521
3 reactions and 5 genes.
The model file names no subsystems; reactions are grouped by the subsystem or pathway that their identifiers have in BiGG, VMH, KEGG or MetaCyc, so a group may be only a fragment of its pathway.

- D-Fructose 1-phosphate <-> Dihydroxyacetone phosphate + D-Glyceraldehyde in the cytosol. D Fructose 1 phosphate D glyceraldehyde 3 phosphate lyase (EC 4.1.2.13), encoded by fba [WP_009756664_1].
- GTP + H+ + D-Mannose 1-phosphate -> GDP-D-mannose + Diphosphate in the cytosol. Mannose 1 phosphate guanylyltransferase (EC 2.7.7.13), encoded by UYK_RS0115655 [WP_009454836_1] or UYK_RS0121735 [WP_016872160_1].
- NAD+ + D-Sorbitol -> D-Fructose + H+ + NADH in the cytosol. D sorbitol dehydrogenase  D fructose producing (EC 1.1.1.15), encoded by UYK_RS0117920 [WP_009453746_1] or UYK_RS0116510 [WP_009455098_1].